Lipopolysaccharide Biosynthesis / Recycling in Simiduia agarivorans SA1 DSM 21679
Subsystem of EMBL GEMs Simiduia agarivorans SA1 DSM 21679, a genome-scale metabolic model of Simiduia agarivorans SA1 DSM 21679. It holds 49 reactions and 20 genes.
The model file names no subsystems; reactions are grouped by the subsystem or pathway that their identifiers have in BiGG, VMH, KEGG or MetaCyc, so a group may be only a fragment of its pathway.

1. 3-deoxy -D-manno-octulosonic -acid 8-phosphate synthase, EC 2.5.1.55
   D-Arabinose 5-phosphate + H2O + Phosphoenolpyruvate → 3-Deoxy-D-manno-octulosonate 8-phosphate + Phosphate  (cytosol)
   Genes: WP_015046369.1

2. 3-deoxy-manno-octulosonate-8-phosphatase, EC 3.1.3.45
   H2O + 3-Deoxy-D-manno-octulosonate 8-phosphate → 3-Deoxy-D-manno-2-octulosonate + Phosphate  (cytosol)
   Genes: WP_015048796.1

3. 3-deoxy-manno-octulosonate cytidylyltransferase, EC 2.7.7.38
   CTP + 3-Deoxy-D-manno-2-octulosonate → CMP-3-deoxy-D-manno-octulosonate + Diphosphate  (cytosol)
   Genes: WP_015045690.1

4. 3-deoxy-D-manno-octulosonic acid transferase, EC 2.4.99.12
   CMP-3-deoxy-D-manno-octulosonate + 2,3,2'3'-Tetrakis(beta-hydroxymyristoyl)-D-glucosaminyl-1,6-beta-D-glucosamine 1,4'-bisphosphate → CMP + H+ + KDO-lipid IV(A)  (cytosol)
   Genes: WP_015047578.1

5. 3-deoxy-D-manno-octulosonic acid transferase, EC 2.4.99.13
   CMP-3-deoxy-D-manno-octulosonate + KDO-lipid IV(A) → CMP + H+ + KDO(2)-lipid IV(A)  (cytosol)
   Genes: WP_015047578.1

6. Endotoxin Synthesis (lauroyl transferase), EC 2.3.1.241
   Dodecanoyl-ACP (n-C12:0ACP) + KDO(2)-lipid IV(A) → Acyl carrier protein + KDO(2)-lipid IV(A) with laurate  (cytosol)
   Genes: WP_015046429.1

7. UDP-N-acetylglucosamine acyltransferase, EC 2.3.1.129
   (R)-3-Hydroxytetradecanoyl-[acyl-carrier protein] + UDP-N-acetyl-D-glucosamine ⇌ Acyl carrier protein + UDP-3-O-(3-hydroxytetradecanoyl)-N-acetylglucosamine  (cytosol)
   Genes: WP_015046430.1 or (WP_015046112.1 and WP_015046430.1)

8. UDP-3-O-acetylglucosamine deacetylase, EC 3.5.1.108
   H2O + UDP-3-O-(3-hydroxytetradecanoyl)-N-acetylglucosamine → Acetate + UDP-3-O-(3-hydroxytetradecanoyl)-D-glucosamine  (cytosol)
   Genes: WP_015048849.1

9. UDP-3-O-(3-hydroxymyristoyl)glucosamine acyltransferase, EC 2.3.1.191
   (R)-3-Hydroxytetradecanoyl-[acyl-carrier protein] + UDP-3-O-(3-hydroxytetradecanoyl)-D-glucosamine → Acyl carrier protein + H+ + UDP-2,3-bis(3-hydroxytetradecanoyl)glucosamine  (cytosol)
   Genes: WP_015046433.1

10. Lipid A disaccaride synthase, EC 2.4.1.182
   2,3-Bis(3-hydroxytetradecanoyl)-beta-D-glucosaminyl 1-phosphate + UDP-2,3-bis(3-hydroxytetradecanoyl)glucosamine → H+ + Lipid A Disaccharide + UDP  (cytosol)
   Genes: WP_015046421.1

11. Tetraacyldisaccharide 4'kinase, EC 2.7.1.130
   ATP + Lipid A Disaccharide → ADP + H+ + 2,3,2'3'-Tetrakis(beta-hydroxymyristoyl)-D-glucosaminyl-1,6-beta-D-glucosamine 1,4'-bisphosphate  (cytosol)
   Genes: WP_015045689.1

12. UDP-sugar hydrolase, EC 3.6.1.54
   H2O + UDP-2,3-bis(3-hydroxytetradecanoyl)glucosamine → 2 H+ + 2,3-Bis(3-hydroxytetradecanoyl)-beta-D-glucosaminyl 1-phosphate + UMP  (cytosol)
   Genes: WP_015045503.1 or WP_015047325.1

13. Endotoxin Synthesis (myristoyl transferase), EC 2.3.1.243
   KDO(2)-lipid IV(A) with laurate + Myristoyl-ACP (n-C14:0ACP) → Acyl carrier protein + KDO(2)-lipid (A)  (cytosol)

14. Heptosyltransferase I (LPS core synthesis), EC 2.4
   ADP-L-glycero-D-manno-heptose + KDO(2)-lipid (A) → ADP + H+ + Heptosyl-kdo2-lipidA  (cytosol)

15. Heptosyltransferase II (LPS core synthesis), EC 2
   ADP-L-glycero-D-manno-heptose + Heptosyl-kdo2-lipidA → ADP + H+ + Heptosyl-heptosyl-kdo2-lipidA  (cytosol)

16. LPS heptose kinase I (LPS core synthesis)
   ATP + Heptosyl-heptosyl-kdo2-lipidA → ADP + H+ + Phospho-heptosyl-heptosyl-kdo2-lipidA  (cytosol)

17. Heptosyltransferase III (LPS core synthesis)
   ADP-L-glycero-D-manno-heptose + Phospho-heptosyl-heptosyl-kdo2-lipidA → ADP + H+ + Heptosyl-phospho-heptosyl-heptosyl-kdo2-lipidA  (cytosol)

18. LPS heptose kinase II (LPS core synthesis)
   ATP + Heptosyl-phospho-heptosyl-heptosyl-kdo2-lipidA → ADP + H+ + Phospho-heptosyl-phospho-heptosyl-heptosyl-kdo2-lipidA  (cytosol)

19. 3-deoxy-D-manno-octulosonic acid transferase III (LPS core biosynthesis)
   CMP-3-deoxy-D-manno-octulosonate + Phospho-heptosyl-phospho-heptosyl-heptosyl-kdo2-lipidA → CMP + H+ + Kdo-phospho-heptosyl-phospho-heptosyl-heptosyl-kdo2-lipidA  (cytosol)

20. Rhamnosyltransferase I (LPS core biosynthesis)
   DTDP-L-rhamnose + Kdo-phospho-heptosyl-phospho-heptosyl-heptosyl-kdo2-lipidA → DTDP + H+ + Inner core oligosaccharide lipid A (E coli)  (cytosol)

21. Glucosyltransferase I (LPS core synthesis)
   Inner core oligosaccharide lipid A (E coli) + UDPglucose → Glucosyl-inner core oligosaccharide lipid A + H+ + UDP  (cytosol)
   Genes: WP_015048031.1

22. Galactosyltransferase I (LPS core synthesis)
   Glucosyl-inner core oligosaccharide lipid A + UDPglucose → Galactosyl-glucosyl-inner core oligosaccharide lipid A + H+ + UDP  (cytosol)

23. Glucosyltransferase II (LPS core synthesis)
   Galactosyl-glucosyl-inner core oligosaccharide lipid A + UDPglucose → Glucosyl-galactosyl-glucosyl-inner core oligosaccharide lipid A + H+ + UDP  (cytosol)

24. Glucosyltransferase III (LPS core synthesis)
   Glucosyl-galactosyl-glucosyl-inner core oligosaccharide lipid A + UDPglucose → Glucosyl-glucosyl-galactosyl-glucosyl-inner core oligosaccharide lipid A + H+ + UDP  (cytosol)

25. Heptosyltransferase IV (LPS core synthesis), EC 2.4.1.56
   ADP-L-glycero-D-manno-heptose + Glucosyl-glucosyl-galactosyl-glucosyl-inner core oligosaccharide lipid A → ADP + Core oligosaccharide lipid A + H+  (cytosol)

26. Core oligosaccharide lipid A transport via ABC system (periplasm)
   ATP [cytosol] + Core oligosaccharide lipid A [cytosol] + H2O [cytosol] → ADP [cytosol] + H+ [cytosol] + Phosphate [cytosol] + Core oligosaccharide lipid A [periplasm]
   Genes: WP_015045567.1 or WP_015048111.1

27. Core oligosaccharide lipid A transport via vector (periplasm to extracellular)
   Core oligosaccharide lipid A [periplasm] → Core oligosaccharide lipid A [extracellular space]

28. O16 anitgen (x4) ligase (periplasm)
   Core oligosaccharide lipid A + (O16 antigen)x4 undecaprenyl diphosphate → H+ + (O16 antigen)x4 core oligosaccharide lipid A + Undecaprenyl diphosphate  (periplasm)

29. O16 antigen (x4) core oligosaccharide lipid A transport (periplasm to extracellular)
   (O16 antigen)x4 core oligosaccharide lipid A [periplasm] → (O16 antigen)x4 core oligosaccharide lipid A [extracellular space]

30. Lipid A transport via ABC system (periplasm)
   ATP [cytosol] + H2O [cytosol] + KDO(2)-lipid (A) [cytosol] → ADP [cytosol] + H+ [cytosol] + Phosphate [cytosol] + KDO(2)-lipid (A) [periplasm]
   Genes: WP_015045567.1 or WP_015048111.1

31. Lipid A transport via vector (periplasm to extracellular)
   KDO(2)-lipid (A) [periplasm] → KDO(2)-lipid (A) [extracellular space]

32. Endotoxin Synthesis (palmitoleoyl ACP)
   Cis-hexadec-9-enoyl-[acyl-carrier protein] (n-C16:1) + KDO(2)-lipid IV(A) → Acyl carrier protein + KDO(2)-lipid IV(A) with palmitoleoyl  (cytosol)
   Genes: WP_015046429.1

33. Endotoxin Synthesis (myristoyl transferase)
   KDO(2)-lipid IV(A) with palmitoleoyl + Myristoyl-ACP (n-C14:0ACP) → Acyl carrier protein + Cold adapted KDO(2)-lipid (A)  (cytosol)

34. Lipid (cold) A transport via ABC system (periplasm)
   ATP [cytosol] + H2O [cytosol] + Cold adapted KDO(2)-lipid (A) [cytosol] → ADP [cytosol] + H+ [cytosol] + Phosphate [cytosol] + Cold adapted KDO(2)-lipid (A) [periplasm]
   Genes: WP_015045567.1 or WP_015048111.1

35. Cold lipid A transport via vector (periplasm to extracellular)
   Cold adapted KDO(2)-lipid (A) [periplasm] → Cold adapted KDO(2)-lipid (A) [extracellular space]

36. Rhamanosyl-N-acetylglucosamyl-undecaprenyl diphosphate O-acetyltransferase (LPS O16 antigen biosynthesis)
   Acetyl-CoA + Rhamanosyl-N-acetylglucosamyl-undecaprenyl diphosphate → O-acetyl-rhamanosyl-N-acetylglucosamyl-undecaprenyl diphosphate + CoA  (cytosol)
   Genes: WP_015047112.1

37. Glucosyltransferase I (LPS O16 antigen biosynthesis)
   O-acetyl-rhamanosyl-N-acetylglucosamyl-undecaprenyl diphosphate + UDPglucose → Glucosyl-O-acetyl-rhamanosyl-N-acetylglucosamyl-undecaprenyl diphosphate + H+ + UDP  (cytosol)

38. Galactofuranosyltransferase (LPS O16 antigen biosynthesis)
   Glucosyl-O-acetyl-rhamanosyl-N-acetylglucosamyl-undecaprenyl diphosphate + UDP-D-galacto-1,4-furanose → Galactofuranosyl-glucosyl-O-acetyl-rhamanosyl-N-acetylglucosamyl-undecaprenyl diphosphate + H+ + UDP  (cytosol)

39. Glucosyltransferase II (LPS O16 antigen biosynthesis)
   Galactofuranosyl-glucosyl-O-acetyl-rhamanosyl-N-acetylglucosamyl-undecaprenyl diphosphate + UDPglucose → H+ + O16 antigen undecaprenyl diphosphate + UDP  (cytosol)

40. O16 antigen (flippase, cytoplasm to periplasm)
   O16 antigen undecaprenyl diphosphate [cytosol] → O16 antigen undecaprenyl diphosphate [periplasm]

41. O16 antigen polymerase (periplasm)
   2 O16 antigen undecaprenyl diphosphate → H+ + (O16 antigen)x2 undecaprenyl diphosphate + Undecaprenyl diphosphate  (periplasm)

42. O16 antigen polymerase (periplasm)
   (O16 antigen)x2 undecaprenyl diphosphate + O16 antigen undecaprenyl diphosphate → H+ + (O16 antigen)x3 undecaprenyl diphosphate + Undecaprenyl diphosphate  (periplasm)

43. O16 antigen polymerase (periplasm)
   (O16 antigen)x3 undecaprenyl diphosphate + O16 antigen undecaprenyl diphosphate → H+ + (O16 antigen)x4 undecaprenyl diphosphate + Undecaprenyl diphosphate  (periplasm)

44. Sedoheptulose 7-phosphate isomerase, EC 5.3.1.28
   Sedoheptulose 7-phosphate → D-Glycero-D-manno-heptose 7-phosphate  (cytosol)
   Genes: WP_015046869.1 or WP_015048828.1

45. D-glycero-D-manno-heptose 7-phosphate kinase
   ATP + D-Glycero-D-manno-heptose 7-phosphate → ADP + D-Glycero-D-manno-heptose 1,7-bisphosphate + H+  (cytosol)
   Genes: WP_015048035.1

46. D-glycero-D-manno-heptose 1,7-bisphosphate phosphatase
   D-Glycero-D-manno-heptose 1,7-bisphosphate + H2O → D-Glycero-D-manno-heptose 1-phosphate + Phosphate  (cytosol)

47. D-glycero-D-manno-hepose 1-phosphate adenyltransferase, EC 2.7.7.70
   ATP + D-Glycero-D-manno-heptose 1-phosphate + H+ → ADP-D-glycero-D-manno-heptose + Diphosphate  (cytosol)
   Genes: WP_015048035.1

48. ADP-D-glycero-D-manno-heptose epimerase, EC 5.1.3.20
   ADP-D-glycero-D-manno-heptose → ADP-L-glycero-D-manno-heptose  (cytosol)

49. Undecaprenyl phosphate transport (cytoplasm to periplasm)
   Undecaprenyl phosphate [periplasm] → Undecaprenyl phosphate [cytosol]